AGORA2 Fournierella massiliensis DSM 100451: Alanine and aspartate metabolism
Organism: Fournierella massiliensis DSM 100451
10 reactions and 16 genes.

reaction | equation | compartment | EC | gene rule | PMID
ALAR: Alanine Racemase | L-alanine <-> D-alanine | cytosol | 5.1.1.1 | BN3267_RS17335 or BN3267_RS07100 | -
ALAALA: D-alanine--D-alanine ligase (EC 6.3.2.4) | 2 D-alanine + ATP -> ADP + D-Alanyl-D-alanine + H+ + phosphate | cytosol | 6.3.2.4 | BN3267_RS05060 | -
DAAD: D-Amino acid dehydrogenase | D-alanine + FAD + H2O -> FADH2 + Ammonium + Pyruvate | cytosol | 1.4.99.1 | BN3267_RS08190 | -
ASPR: aspartase racemase | D-aspartate <-> L-aspartate | cytosol | 5.1.1.13 | BN3267_RS07100 | -
ARGSS: Argininosuccinate Synthase | L-aspartate + ATP + L-citrulline -> AMP + N(omega)-(L-Arginino)succinate + H+ + Diphosphate | cytosol | 6.3.4.5 | BN3267_RS03470 | -
ARGSL: Argininosuccinate Lyase | N(omega)-(L-Arginino)succinate <-> L-arginine + Fumarate | cytosol | 4.3.2.1 | BN3267_RS08815 | -
ASNS1: Asparagine Synthase (Glutamine-Hydrolysing) | L-aspartate + ATP + L-glutamine + H2O -> AMP + L-asparagine + L-glutamate + H+ + Diphosphate | cytosol | 6.3.5.4 | BN3267_RS17585 or BN3267_RS17595 | -
r0127: L-Asparagine Amidohydrolase / Cyanoamino Acid Metabolism / Nitrogen Metabolism Ec:3.5.1.1 Ec:3.5.1.38 | L-asparagine + H2O -> L-aspartate + Ammonium | cytosol | 3.5.1.38 | BN3267_RS03240 | -
ASNS2: asparagine synthetase | L-aspartate + ATP + Ammonium -> AMP + L-asparagine + H+ + Diphosphate | cytosol | 6.3.1.1 | BN3267_RS03015 or BN3267_RS14020 | -
ASPTA: Aspartate Transaminase | 2-Oxoglutarate + L-aspartate <-> L-glutamate + Oxaloacetate | cytosol | 2.6.1.1 | (BN3267_RS03525 or BN3267_RS04475 or BN3267_RS10975 or BN3267_RS01260) or BN3267_RS00805 | -